Valine, leucine, and isoleucine metabolism in Bacteroides uniformis ERR2230106
Subsystem of AGORA2 Bacteroides uniformis ERR2230106, a genome-scale metabolic model of Bacteroides uniformis ERR2230106, version 2.01. It holds 22 reactions and 12 genes.

1. (R)-2,3-Dihydroxy-3-methylpentanoate:NADP+ oxidoreductase (23DHMPO), EC 1.1.1.86
   (R)-2,3-Dihydroxy-3-methylpentanoate + NADP+ <=> (R)-3-Hydroxy-3-methyl-2-oxopentanoate + H+ + NADPH  (cytosol)
   Genes: ERR2230106.contigs.RAST.CDS.3526

2. (S)-2-Aceto-2-hydroxybutanoate isomerase (2AHBUTI), EC 1.1.1.86, 5.4.99.3
   (S)-2-Aceto-2-hydroxybutanoate <=> (R)-3-Hydroxy-3-methyl-2-oxopentanoate  (cytosol)
   Genes: ERR2230106.contigs.RAST.CDS.3526

3. dihydroxy-acid dehydratase (2,3-dihydroxy-3-methylbutanoate) (DHAD1), EC 4.2.1.9
   (R)-2,3-Dihydroxy-3-methylbutanoate => 3-methyl-2-oxobutanoate + H2O  (cytosol)
   Genes: ERR2230106.contigs.RAST.CDS.3530

4. 3-methyl-2-oxobutanoate synthase (3MOBS), EC 2.3.3.13, 4.1.3.12
   3-Carboxy-3-hydroxy-4-methylpentanoate + CoA + H+ <=> 3-methyl-2-oxobutanoate + Acetyl-CoA + H2O  (cytosol)
   Genes: ERR2230106.contigs.RAST.CDS.2727

5. Valine Transaminase (VALTA), EC 2.6.1.42, 2.6.1.6
   2-Oxoglutarate + L-valine <=> 3-methyl-2-oxobutanoate + L-glutamate  (cytosol)
   Genes: ERR2230106.contigs.RAST.CDS.848

6. Isoleucine Transaminase (ILETA), EC 2.6.1.42
   2-Oxoglutarate + L-isoleucine <=> 3-methyl-2-oxopentanoate + L-glutamate  (cytosol)
   Genes: ERR2230106.contigs.RAST.CDS.848

7. 2-oxoisovalerate dehydrogenase (acylating; 3-methyl-2-oxopentanoate) (OIVD3), EC 1.2.1.25
   3-methyl-2-oxopentanoate + CoA + NAD+ => 2-methylbutanoyl-CoA(4-) + CO2 + NADH  (cytosol)

8. Leucine Transaminase (LEUTA), EC 2.6.1.42, 2.6.1.6, 2.6.1.67
   2-Oxoglutarate + L-leucine <=> 4-methyl-2-oxopentanoate + L-glutamate  (cytosol)
   Genes: ERR2230106.contigs.RAST.CDS.848

9. 2-oxoisovalerate dehydrogenase (acylating; 4-methyl-2-oxopentaoate) (OIVD1r), EC 1.2.1.25
   4-methyl-2-oxopentanoate + CoA + NAD+ <=> CO2 + Isovaleryl-CoA + NADH  (cytosol)

10. Dihydroxy-acid dehydratase (2,3-dihydroxy-3-methylpentanoate) (DHAD2), EC 4.2.1.9
   (R)-2,3-Dihydroxy-3-methylpentanoate => 3-methyl-2-oxopentanoate + H2O  (cytosol)
   Genes: ERR2230106.contigs.RAST.CDS.3530

11. 3-isopropylmalate dehydrogenase (EC 1.1.1.85) (IPMDr)
   3-Carboxy-2-hydroxy-4-methylpentanoate + NAD+ <=> 3-Carboxy-4-methyl-2-oxopentanoate + H+ + NADH  (cytosol)
   Genes: ERR2230106.contigs.RAST.CDS.2722

12. 3-isopropylmalate dehydratase (IPPMIa), EC 4.2.1.33
   3-Carboxy-2-hydroxy-4-methylpentanoate <=> 2-Isopropylmaleate + H2O  (cytosol)
   Genes: ERR2230106.contigs.RAST.CDS.2725 or ERR2230106.contigs.RAST.CDS.2726 or (ERR2230106.contigs.RAST.CDS.2725 and ERR2230106.contigs.RAST.CDS.2726)

13. 2-isopropylmalate hydratase (IPPMIb), EC 4.2.1.33
   2-Isopropylmaleate + H2O <=> 3-Carboxy-3-hydroxy-4-methylpentanoate  (cytosol)
   Genes: ERR2230106.contigs.RAST.CDS.2725 or ERR2230106.contigs.RAST.CDS.2726 or (ERR2230106.contigs.RAST.CDS.2726 and ERR2230106.contigs.RAST.CDS.2725)

14. ketol-acid reductoisomerase (2,3-dihydroxy-3-methylbutanoate) (KARA1), EC 1.1.1.86
   (R)-2,3-Dihydroxy-3-methylbutanoate + NADP+ <=> (S)-2-Acetolactate + H+ + NADPH  (cytosol)
   Genes: ERR2230106.contigs.RAST.CDS.3526

15. 2-Acetolactate pyruvate-lyase (carboxylating) (ACLS_b), EC 2.2.1.6
   (S)-2-Acetolactate + Thiamine diphosphate <=> Hydroxy ethyl Thiamin diphosphate + Pyruvate  (cytosol)
   Genes: ERR2230106.contigs.RAST.CDS.3529 and ERR2230106.contigs.RAST.CDS.3528

16. (S)-2-Aceto-2-hydroxybutanoate pyruvate-lyase (carboxylating) (ACHBPL), EC 2.2.1.6
   2-Oxobutanoate + Hydroxy ethyl Thiamin diphosphate <=> (S)-2-Aceto-2-hydroxybutanoate + Thiamine diphosphate  (cytosol)
   Genes: ERR2230106.contigs.RAST.CDS.3528 and ERR2230106.contigs.RAST.CDS.3529

17. pyruvatethiamin diphosphate acetaldehydetransferase (ACLS_a), EC 2.2.1.6
   H+ + Pyruvate + Thiamine diphosphate => CO2 + Hydroxy ethyl Thiamin diphosphate  (cytosol)
   Genes: ERR2230106.contigs.RAST.CDS.3528 and ERR2230106.contigs.RAST.CDS.3529

18. (S)-2-Acetolactate isomerase (ALACI), EC 5.4.99.3, 1.1.1.86
   (S)-2-Acetolactate <=> 2-Oxo-3-hydroxyisovalerate  (cytosol)
   Genes: ERR2230106.contigs.RAST.CDS.3526

19. ketol-acid reductoisomerase (2,3-dihydroxy-3-methylbutanoate) (KARA3), EC 1.1.1.86
   (R)-2,3-Dihydroxy-3-methylbutanoate + NADP+ <=> 2-Oxo-3-hydroxyisovalerate + H+ + NADPH  (cytosol)
   Genes: ERR2230106.contigs.RAST.CDS.3526

20. Leucine oxidation by gut bacteria (LEUO)
   2 H2O + 3 L-leucine => CO2 + 2 Isocaproate + Isovalerate, 3-Methylbutanoate + 3 Ammonium  (cytosol)

21. Methylmalonyl Coenzyme A Decarboxylase (MMCD), EC 4.1.1.9
   H+ + (S)-methylmalonyl-CoA(5-) => CO2 + Propanoyl-CoA  (cytosol)
   Genes: (ERR2230106.contigs.RAST.CDS.4137 or ERR2230106.contigs.RAST.CDS.1786) or ERR2230106.contigs.RAST.CDS.1783

22. Valine oxidation by gut bacteria (VALO)
   4 H2O + 5 L-valine => CO2 + H+ + 6 Isobutyrate, 2-Methylpropanoate + 5 Ammonium  (cytosol)